Threonine and Lysine Metabolism in Carnobacterium viridans MPL 11
Subsystem of EMBL GEMs Carnobacterium viridans MPL 11, a genome-scale metabolic model of Carnobacterium viridans MPL 11. It holds 14 reactions and 13 genes.
The model file names no subsystems; reactions are grouped by the subsystem or pathway that their identifiers have in BiGG, VMH, KEGG or MetaCyc, so a group may be only a fragment of its pathway.

1. Aspartate kinase (ASPK), EC 2.7.2.4
   L-Aspartate + ATP <=> 4-Phospho-L-aspartate + ADP  (cytosol)
   Genes: WP_035023844.1

2. Aspartate-semialdehyde dehydrogenase (ASAD), EC 1.2.1.11
   L-Aspartate 4-semialdehyde + Nicotinamide adenine dinucleotide phosphate + Phosphate <=> 4-Phospho-L-aspartate + H+ + Nicotinamide adenine dinucleotide phosphate - reduced  (cytosol)
   Genes: WP_089974763.1

3. L-allo-threonine dehydrogenase (ATHRDHr), EC 1.1.1.381
   L-Allo-threonine + Nicotinamide adenine dinucleotide phosphate <=> L-2-Amino-3-oxobutanoate + H+ + Nicotinamide adenine dinucleotide phosphate - reduced  (cytosol)
   Genes: WP_089978639.1

4. Homoserine dehydrogenase (NADPH) (HSDy), EC 1.1.1.3
   L-Homoserine + Nicotinamide adenine dinucleotide phosphate <=> L-Aspartate 4-semialdehyde + H+ + Nicotinamide adenine dinucleotide phosphate - reduced  (cytosol)
   Genes: WP_035022136.1

5. Dihydrodipicolinate synthase (DHDPS)
   L-Aspartate 4-semialdehyde + Pyruvate => 2,3-Dihydrodipicolinate + H+ + 2 H2O  (cytosol)
   Genes: WP_089974765.1

6. Dihydrodipicolinate reductase (NADPH) (DHDPRy), EC 1.3.1.26
   2,3-Dihydrodipicolinate + H+ + Nicotinamide adenine dinucleotide phosphate - reduced => Nicotinamide adenine dinucleotide phosphate + 2,3,4,5-Tetrahydrodipicolinate  (cytosol)
   Genes: WP_089974909.1

7. Tetrahydrodipicolinate succinylase (THDPS), EC 2.3.1.117
   H2O + Succinyl-CoA + 2,3,4,5-Tetrahydrodipicolinate => Coenzyme A + N-Succinyl-2-L-amino-6-oxoheptanedioate  (cytosol)

8. Succinyldiaminopimelate transaminase (SDPTA), EC 2.6.1.17
   2-Oxoglutarate + N-Succinyl-LL-2,6-diaminoheptanedioate <=> L-Glutamate + N-Succinyl-2-L-amino-6-oxoheptanedioate  (cytosol)

9. Homoserine kinase (HSK), EC 2.7.1.39
   ATP + L-Homoserine => ADP + H+ + O-Phospho-L-homoserine  (cytosol)
   Genes: WP_035022142.1

10. Threonine synthase (THRS), EC 4.2.3.1
   H2O + O-Phospho-L-homoserine => Phosphate + L-Threonine  (cytosol)
   Genes: WP_035022139.1

11. Succinyl-diaminopimelate desuccinylase (SDPDS), EC 3.5.1.18
   H2O + N-Succinyl-LL-2,6-diaminoheptanedioate => LL-2,6-Diaminoheptanedioate + Succinate  (cytosol)
   Genes: WP_023176636.1 or WP_035021660.1

12. Diaminopimelate epimerase (DAPE), EC 5.1.1.7
   LL-2,6-Diaminoheptanedioate <=> Meso-2,6-Diaminoheptanedioate  (cytosol)
   Genes: WP_035022208.1

13. Diaminopimelate decarboxylase (DAPDC), EC 4.1.1.20
   Meso-2,6-Diaminoheptanedioate + H+ => CO2 + L-Lysine  (cytosol)
   Genes: WP_089974866.1

14. Lysine decarboxylase (LYSDC), EC 4.1.1.18
   H+ + L-Lysine => 1,5-Diaminopentane + CO2  (cytosol)
   Genes: WP_089977701.1

Genes: WP_089974763.1, WP_035023844.1, WP_089978639.1, WP_089974866.1, WP_035022208.1, WP_089974909.1, WP_089974765.1, WP_035022136.1, WP_035022142.1, WP_089977701.1, WP_023176636.1, WP_035021660.1, WP_035022139.1